Organism: Pseudonocardia thermophila. Proteins placed by automatic annotation (unreviewed entries).

Member: phosphoenolpyruvate guanylyltransferase (EC 2.7.7.105). Genes: fbiD (SAMN05443637_10821, A0A1M6TG97)
  phosphoenolpyruvate + GTP + H(+) = enolpyruvoyl-2-diphospho-5'-guanosine + diphosphate [RHEA:30519]

Pathway: coenzyme F420 biosynthesis (cofactor biosynthesis) in Pseudonocardia thermophila.
